Organism: Petunia axillaris
Source: MapMan bin assignment (PLAZA 5.0)

Genes assigned to this bin (1):
- Peaxi162Scf00670g00348

MapMan bin: RNA processing > pre-mRNA splicing > U2-type-intron-specific major spliceosome > U2 small nuclear ribonucleoprotein particle (snRNP) > pre-mRNA splicing factor (SFPS/DRT111)
Identifier: 16.2.1.2.8
Parent bin: RNA processing > pre-mRNA splicing > U2-type-intron-specific major spliceosome > U2 small nuclear ribonucleoprotein particle (snRNP)
